Styrene degradation in Aedes aegypti
Subsystem of Path2Models BMID000000141967, a genome-scale metabolic model of Aedes aegypti. It holds 3 reactions and 3 genes.
The model assigns no subsystems; reactions are grouped by the KEGG pathway of their KEGG reaction, so a group may be only a fragment of its pathway. Arrows are two-way because the pipeline did not curate directions.

1. 4-Maleylacetoacetate cis-trans-isomerase, EC 5.2.1.2
   4-maleylacetoacetate <=> 4-fumarylacetoacetate(2-)  (intracellular)
   Genes: AaeL_AAEL011934
   KEGG R03181

2. 4-fumarylacetoacetate fumarylhydrolase, EC 3.7.1.2
   H2O + 4-fumarylacetoacetate(2-) <=> H(+) + acetoacetate + fumarate(2-)  (intracellular)
   Genes: AaeL_AAEL011973
   KEGG R01364

3. Homogentisate:oxygen 1,2-oxidoreductase (decyclizing), EC 1.13.11.5
   H(+) + 4-maleylacetoacetate <=> homogentisate + dioxygen  (intracellular)
   Genes: AaeL_AAEL013637
   KEGG R02519